NRIP1: predicted functional interactions
Reactome functional interaction network. Organism: Homo sapiens.

- NRIP1 has a predicted functional interaction (classifier score) with AHR (0.91), CDK8 (0.91), CREBZF (0.91), CTBP2 (0.91), ESRRA (0.94), ESRRB (0.91), ESRRG (0.98), HDAC2 (0.89), HDAC5 (0.89), HNF4A (0.88), NCOA2 (0.91), NR2C1 (0.96), PRDM16 (0.92), THRA (0.89), THRB (0.91).